Organism: Streptomonospora litoralis. Proteins placed by automatic annotation (unreviewed entries).

Other members. Genes: crtB (EKD16_08495, A0A4P6PZC3)

Pathway: phytoene biosynthesis (carotenoid biosynthesis) in Streptomonospora litoralis.
